Organism: Capsella rubella
Source: PlantRegMap
Method: promoter motif matches that lie in conserved elements or pass the FunTFBS conservation filter

Targets with a functional binding site (FunTFBS) (324):
Carubv10006700m.g, Carubv10006974m.g, Carubv10025790m.g, Carubv10011879m.g, Carubv10009217m.g, Carubv10024101m.g, Carubv10011762m.g, Carubv10022302m.g, Carubv10021410m.g, Carubv10007321m.g, Carubv10022579m.g, Carubv10020148m.g, Carubv10022776m.g, Carubv10024348m.g, Carubv10019054m.g, Carubv10023358m.g, Carubv10026249m.g, Carubv10026472m.g, Carubv10025482m.g, Carubv10022801m.g, Carubv10005890m.g, Carubv10005883m.g, Carubv10017474m.g, Carubv10004652m.g, Carubv10018986m.g,
Carubv10007072m.g, Carubv10006092m.g, Carubv10014259m.g, Carubv10025632m.g, Carubv10020374m.g, Carubv10003517m.g, Carubv10003484m.g, Carubv10016805m.g, Carubv10010571m.g, Carubv10008764m.g, Carubv10008723m.g, Carubv10015003m.g, Carubv10018685m.g, Carubv10007329m.g, Carubv10013894m.g, Carubv10005371m.g, Carubv10000921m.g, Carubv10002985m.g, Carubv10011986m.g, Carubv10011251m.g, Carubv10027667m.g, Carubv10016892m.g, Carubv10006060m.g, Carubv10005928m.g, Carubv10028183m.g,
Carubv10019038m.g, Carubv10015237m.g, Carubv10008713m.g, Carubv10005959m.g, Carubv10026711m.g, Carubv10017083m.g, Carubv10015215m.g, Carubv10014981m.g, Carubv10010850m.g, Carubv10011271m.g, Carubv10022083m.g, Carubv10006639m.g, Carubv10019323m.g, Carubv10006962m.g, Carubv10023130m.g, Carubv10015018m.g, Carubv10027720m.g, Carubv10021491m.g, Carubv10015628m.g, Carubv10016832m.g, Carubv10015597m.g, Carubv10011867m.g, Carubv10026289m.g, Carubv10000175m.g, Carubv10013294m.g,
Carubv10025812m.g, Carubv10003832m.g, Carubv10004232m.g, Carubv10010559m.g, Carubv10021824m.g, Carubv10004979m.g, Carubv10003117m.g, Carubv10001831m.g, Carubv10005987m.g, Carubv10026319m.g, Carubv10001932m.g, Carubv10004322m.g, Carubv10022183m.g, Carubv10021266m.g, Carubv10009231m.g, Carubv10007833m.g, Carubv10001361m.g, Carubv10012140m.g, Carubv10010146m.g, Carubv10000593m.g, Carubv10003152m.g, Carubv10012327m.g, Carubv10016134m.g, Carubv10010081m.g, Carubv10017991m.g,
Carubv10006719m.g, Carubv10013745m.g, Carubv10018846m.g, Carubv10012379m.g, Carubv10010188m.g, Carubv10028215m.g, Carubv10028272m.g, Carubv10000458m.g, Carubv10021601m.g, Carubv10019440m.g, Carubv10013792m.g, Carubv10019795m.g, Carubv10004134m.g, Carubv10018890m.g, Carubv10015866m.g, Carubv10023262m.g, Carubv10015481m.g, Carubv10018788m.g, Carubv10025130m.g, Carubv10010037m.g, Carubv10002297m.g, Carubv10015627m.g, Carubv10000120m.g, Carubv10027553m.g, Carubv10015212m.g,
Carubv10011999m.g, Carubv10013218m.g, Carubv10023938m.g, Carubv10000088m.g, Carubv10026733m.g, Carubv10019401m.g, Carubv10021279m.g, Carubv10025942m.g, Carubv10009341m.g, Carubv10018843m.g, Carubv10004686m.g, Carubv10022001m.g, Carubv10012315m.g, Carubv10006862m.g, Carubv10024693m.g, Carubv10008822m.g, Carubv10002165m.g, Carubv10008181m.g, Carubv10004122m.g, Carubv10005759m.g, Carubv10015321m.g, Carubv10013044m.g, Carubv10022545m.g, Carubv10013969m.g, Carubv10011254m.g,
Carubv10007000m.g, Carubv10019213m.g, Carubv10005862m.g, Carubv10001018m.g, Carubv10011100m.g, Carubv10018930m.g, Carubv10010610m.g, Carubv10022410m.g, Carubv10014974m.g, Carubv10023042m.g, Carubv10022088m.g, Carubv10013539m.g, Carubv10007773m.g, Carubv10012627m.g, Carubv10021714m.g, Carubv10015559m.g, Carubv10024145m.g, Carubv10019758m.g, Carubv10024094m.g, Carubv10021520m.g, Carubv10002424m.g, Carubv10022495m.g, Carubv10006206m.g, Carubv10001670m.g, Carubv10019371m.g,
Carubv10020436m.g, Carubv10026978m.g, Carubv10007691m.g, Carubv10022652m.g, Carubv10006072m.g, Carubv10020111m.g, Carubv10009962m.g, Carubv10007206m.g, Carubv10015068m.g, Carubv10000763m.g, Carubv10010431m.g, Carubv10007021m.g, Carubv10028289m.g, Carubv10007492m.g, Carubv10025837m.g, Carubv10017645m.g, Carubv10025883m.g, Carubv10028453m.g, Carubv10019195m.g, Carubv10011205m.g, Carubv10000823m.g, Carubv10022219m.g, Carubv10006775m.g, Carubv10025061m.g, Carubv10009960m.g,
Carubv10012083m.g, Carubv10005293m.g, Carubv10007847m.g, Carubv10023524m.g, Carubv10023037m.g, Carubv10009723m.g, Carubv10007291m.g, Carubv10007410m.g, Carubv10003647m.g, Carubv10022292m.g, Carubv10014768m.g, Carubv10021321m.g, Carubv10022827m.g, Carubv10025047m.g, Carubv10023591m.g, Carubv10012297m.g, Carubv10025579m.g, Carubv10018420m.g, Carubv10020713m.g, Carubv10027999m.g, Carubv10005420m.g, Carubv10010522m.g, Carubv10018870m.g, Carubv10025592m.g, Carubv10002774m.g,
Carubv10021495m.g, Carubv10011124m.g, Carubv10021893m.g, Carubv10025866m.g, Carubv10009701m.g, Carubv10007035m.g, Carubv10018417m.g, Carubv10016361m.g, Carubv10024041m.g, Carubv10012676m.g, Carubv10018438m.g, Carubv10000689m.g, Carubv10006519m.g, Carubv10016962m.g, Carubv10003976m.g, Carubv10023022m.g, Carubv10024144m.g, Carubv10004486m.g, Carubv10020132m.g, Carubv10028354m.g, Carubv10003195m.g, Carubv10006810m.g, Carubv10003384m.g, Carubv10019591m.g, Carubv10010042m.g,
Carubv10025278m.g, Carubv10000977m.g, Carubv10002142m.g, Carubv10017469m.g, Carubv10016422m.g, Carubv10025496m.g, Carubv10024936m.g, Carubv10024197m.g, Carubv10015828m.g, Carubv10015463m.g, Carubv10007809m.g, Carubv10003882m.g, Carubv10022903m.g, Carubv10022312m.g, Carubv10024325m.g, Carubv10022573m.g, Carubv10008673m.g, Carubv10011468m.g, Carubv10002071m.g, Carubv10024155m.g, Carubv10001174m.g, Carubv10021546m.g, Carubv10028649m.g, Carubv10009762m.g, Carubv10027766m.g,
Carubv10005386m.g, Carubv10009864m.g, Carubv10010043m.g, Carubv10027700m.g, Carubv10002620m.g, Carubv10010570m.g, Carubv10022243m.g, Carubv10019135m.g, Carubv10022946m.g, Carubv10026700m.g, Carubv10009235m.g, Carubv10026281m.g, Carubv10000884m.g, Carubv10016683m.g, Carubv10024760m.g, Carubv10027640m.g, Carubv10004610m.g, Carubv10022005m.g, Carubv10017903m.g, Carubv10015848m.g, Carubv10000554m.g, Carubv10000915m.g, Carubv10026960m.g, Carubv10015256m.g, Carubv10010913m.g,
Carubv10026991m.g, Carubv10006947m.g, Carubv10005332m.g, Carubv10003486m.g, Carubv10023113m.g, Carubv10012007m.g, Carubv10008460m.g, Carubv10000957m.g, Carubv10014025m.g, Carubv10016327m.g, Carubv10006043m.g, Carubv10028180m.g, Carubv10028318m.g, Carubv10006303m.g, Carubv10024250m.g, Carubv10020539m.g, Carubv10012355m.g, Carubv10001722m.g, Carubv10026939m.g, Carubv10025368m.g, Carubv10001973m.g, Carubv10015081m.g, Carubv10023594m.g, Carubv10011371m.g

Targets with a motif in a conserved element (1046):
Carubv10011326m.g, Carubv10014727m.g, Carubv10023380m.g, Carubv10016145m.g, Carubv10028203m.g, Carubv10011586m.g, Carubv10019664m.g, Carubv10018534m.g, Carubv10014320m.g, Carubv10012223m.g, Carubv10007569m.g, Carubv10008797m.g, Carubv10011814m.g, Carubv10013152m.g, Carubv10020518m.g, Carubv10014922m.g, Carubv10028063m.g, Carubv10012587m.g, Carubv10026264m.g, Carubv10010099m.g, Carubv10014628m.g, Carubv10003230m.g, Carubv10003322m.g, Carubv10015856m.g, Carubv10009796m.g,
Carubv10006710m.g, Carubv10002440m.g, Carubv10006353m.g, Carubv10023763m.g, Carubv10024696m.g, Carubv10025210m.g, Carubv10002178m.g, Carubv10024606m.g, Carubv10016700m.g, Carubv10009771m.g, Carubv10019063m.g, Carubv10024162m.g, Carubv10009551m.g, Carubv10022177m.g, Carubv10017476m.g, Carubv10002652m.g, Carubv10014927m.g, Carubv10003670m.g, Carubv10000978m.g, Carubv10009603m.g, Carubv10016636m.g, Carubv10014393m.g, Carubv10016453m.g, Carubv10007717m.g, Carubv10003649m.g,
Carubv10014610m.g, Carubv10013192m.g, Carubv10021643m.g, Carubv10000778m.g, Carubv10025183m.g, Carubv10010366m.g, Carubv10008948m.g, Carubv10007148m.g, Carubv10012679m.g, Carubv10028054m.g, Carubv10003267m.g, Carubv10026456m.g, Carubv10007731m.g, Carubv10000087m.g, Carubv10012753m.g, Carubv10017126m.g, Carubv10004019m.g, Carubv10023923m.g, Carubv10027752m.g, Carubv10005810m.g, Carubv10012806m.g, Carubv10000490m.g, Carubv10016768m.g, Carubv10001762m.g, Carubv10025189m.g,
Carubv10009810m.g, Carubv10020665m.g, Carubv10019272m.g, Carubv10014007m.g, Carubv10001231m.g, Carubv10021293m.g, Carubv10020142m.g, Carubv10024983m.g, Carubv10023901m.g, Carubv10022505m.g, Carubv10028250m.g, Carubv10024442m.g, Carubv10022548m.g, Carubv10027703m.g, Carubv10025350m.g, Carubv10021611m.g, Carubv10009444m.g, Carubv10001437m.g, Carubv10012760m.g, Carubv10024865m.g, Carubv10016097m.g, Carubv10014159m.g, Carubv10019617m.g, Carubv10017440m.g, Carubv10001758m.g,
Carubv10025670m.g, Carubv10017641m.g, Carubv10017425m.g, Carubv10014951m.g, Carubv10002289m.g, Carubv10008638m.g, Carubv10010133m.g, Carubv10003128m.g, Carubv10020964m.g, Carubv10018248m.g, Carubv10015450m.g, Carubv10015924m.g, Carubv10006414m.g, Carubv10018993m.g, Carubv10013443m.g, Carubv10011058m.g, Carubv10012008m.g, Carubv10027834m.g, Carubv10022184m.g, Carubv10024876m.g, Carubv10015854m.g, Carubv10020830m.g, Carubv10009567m.g, Carubv10004454m.g, Carubv10006960m.g,
Carubv10011002m.g, Carubv10015507m.g, Carubv10011614m.g, Carubv10007269m.g, Carubv10005469m.g, Carubv10015874m.g, Carubv10014777m.g, Carubv10028313m.g, Carubv10012263m.g, Carubv10027995m.g, Carubv10018527m.g, Carubv10012342m.g, Carubv10012492m.g, Carubv10018618m.g, Carubv10016854m.g, Carubv10025988m.g, Carubv10019104m.g, Carubv10005980m.g, Carubv10023671m.g, Carubv10003422m.g, Carubv10006999m.g, Carubv10010347m.g, Carubv10007657m.g, Carubv10024692m.g, Carubv10025841m.g,
Carubv10020861m.g, Carubv10027583m.g, Carubv10012470m.g, Carubv10022653m.g, Carubv10012006m.g, Carubv10012625m.g, Carubv10003609m.g, Carubv10000481m.g, Carubv10018002m.g, Carubv10014472m.g, Carubv10022865m.g, Carubv10027161m.g, Carubv10001747m.g, Carubv10018699m.g, Carubv10000923m.g, Carubv10023391m.g, Carubv10014820m.g, Carubv10007755m.g, Carubv10003970m.g, Carubv10021625m.g, Carubv10016818m.g, Carubv10021388m.g, Carubv10011939m.g, Carubv10008794m.g, Carubv10001721m.g,
Carubv10005639m.g, Carubv10011313m.g, Carubv10002053m.g, Carubv10011878m.g, Carubv10006416m.g, Carubv10004844m.g, Carubv10006369m.g, Carubv10015191m.g, Carubv10007680m.g, Carubv10017306m.g, Carubv10021069m.g, Carubv10025207m.g, Carubv10023978m.g, Carubv10002580m.g, Carubv10008456m.g, Carubv10008388m.g, Carubv10018245m.g, Carubv10023080m.g, Carubv10001352m.g, Carubv10019297m.g, Carubv10010597m.g, Carubv10013780m.g, Carubv10009432m.g, Carubv10027877m.g, Carubv10010297m.g,
Carubv10003595m.g, Carubv10026370m.g, Carubv10015521m.g, Carubv10005809m.g, Carubv10012602m.g, Carubv10010893m.g, Carubv10011375m.g, Carubv10019398m.g, Carubv10008453m.g, Carubv10016193m.g, Carubv10006009m.g, Carubv10006712m.g, Carubv10005698m.g, Carubv10012330m.g, Carubv10015149m.g, Carubv10027202m.g, Carubv10011929m.g, Carubv10006027m.g, Carubv10022126m.g, Carubv10006185m.g, Carubv10019806m.g, Carubv10000310m.g, Carubv10015517m.g, Carubv10002067m.g, Carubv10009058m.g,
Carubv10024915m.g, Carubv10015438m.g, Carubv10019364m.g, Carubv10001931m.g, Carubv10009699m.g, Carubv10013566m.g, Carubv10027210m.g, Carubv10009415m.g, Carubv10013897m.g, Carubv10024060m.g, Carubv10012759m.g, Carubv10008815m.g, Carubv10018234m.g, Carubv10019403m.g, Carubv10026708m.g, Carubv10008479m.g, Carubv10016053m.g, Carubv10021727m.g, Carubv10010355m.g, Carubv10025050m.g, Carubv10019578m.g, Carubv10011901m.g, Carubv10002095m.g, Carubv10024880m.g, Carubv10020209m.g,
Carubv10012446m.g, Carubv10007228m.g, Carubv10019612m.g, Carubv10001448m.g, Carubv10017551m.g, Carubv10022021m.g, Carubv10000091m.g, Carubv10002670m.g, Carubv10011870m.g, Carubv10018334m.g, Carubv10003376m.g, Carubv10008238m.g, Carubv10001935m.g, Carubv10009669m.g, Carubv10011640m.g, Carubv10012387m.g, Carubv10012960m.g, Carubv10022910m.g, Carubv10016737m.g, Carubv10018391m.g, Carubv10013210m.g, Carubv10008249m.g, Carubv10010331m.g, Carubv10022799m.g, Carubv10027010m.g,
Carubv10012215m.g, Carubv10001475m.g, Carubv10020891m.g, Carubv10025754m.g, Carubv10017659m.g, Carubv10008285m.g, Carubv10001538m.g, Carubv10025989m.g, Carubv10027800m.g, Carubv10011609m.g, Carubv10012322m.g, Carubv10001313m.g, Carubv10007293m.g, Carubv10020995m.g, Carubv10026798m.g, Carubv10023099m.g, Carubv10017920m.g, Carubv10001591m.g, Carubv10022220m.g, Carubv10012429m.g, Carubv10007766m.g, Carubv10019455m.g, Carubv10003389m.g, Carubv10026076m.g, Carubv10023254m.g,
Carubv10001963m.g, Carubv10012910m.g, Carubv10005706m.g, Carubv10019047m.g, Carubv10008376m.g, Carubv10001234m.g, Carubv10006662m.g, Carubv10016068m.g, Carubv10026604m.g, Carubv10022943m.g, Carubv10000649m.g, Carubv10004829m.g, Carubv10010555m.g, Carubv10027964m.g, Carubv10010380m.g, Carubv10012248m.g, Carubv10013913m.g, Carubv10026288m.g, Carubv10002148m.g, Carubv10022866m.g, Carubv10019674m.g, Carubv10022207m.g, Carubv10007507m.g, Carubv10028020m.g, Carubv10004990m.g,
Carubv10019352m.g, Carubv10010540m.g, Carubv10011796m.g, Carubv10018670m.g, Carubv10011044m.g, Carubv10016246m.g, Carubv10011860m.g, Carubv10014892m.g, Carubv10025092m.g, Carubv10011125m.g, Carubv10011781m.g, Carubv10028385m.g, Carubv10028282m.g, Carubv10020327m.g, Carubv10002745m.g, Carubv10008124m.g, Carubv10026831m.g, Carubv10007306m.g, Carubv10007837m.g, Carubv10016806m.g, Carubv10012611m.g, Carubv10000787m.g, Carubv10003758m.g, Carubv10010860m.g, Carubv10013663m.g,
Carubv10011874m.g, Carubv10019533m.g, Carubv10016072m.g, Carubv10002469m.g, Carubv10018905m.g, Carubv10006400m.g, Carubv10003584m.g, Carubv10024783m.g, Carubv10028008m.g, Carubv10026838m.g, Carubv10021262m.g, Carubv10018972m.g, Carubv10027986m.g, Carubv10020655m.g, Carubv10006037m.g, Carubv10022154m.g, Carubv10016067m.g, Carubv10015102m.g, Carubv10004034m.g, Carubv10002989m.g, Carubv10006908m.g, Carubv10011195m.g, Carubv10005032m.g, Carubv10011657m.g, Carubv10021058m.g,
Carubv10009826m.g, Carubv10013066m.g, Carubv10012901m.g, Carubv10028227m.g, Carubv10001405m.g, Carubv10025156m.g, Carubv10001098m.g, Carubv10007612m.g, Carubv10012349m.g, Carubv10012042m.g, Carubv10024707m.g, Carubv10012982m.g, Carubv10004492m.g, Carubv10023999m.g, Carubv10027353m.g, Carubv10001209m.g, Carubv10015465m.g, Carubv10022206m.g, Carubv10022887m.g, Carubv10008775m.g, Carubv10023537m.g, Carubv10015693m.g, Carubv10025695m.g, Carubv10023621m.g, Carubv10001488m.g,
Carubv10017281m.g, Carubv10012856m.g, Carubv10003169m.g, Carubv10013173m.g, Carubv10028646m.g, Carubv10025749m.g, Carubv10017966m.g, Carubv10023047m.g, Carubv10018902m.g, Carubv10016632m.g, Carubv10015047m.g, Carubv10011652m.g, Carubv10023673m.g, Carubv10003744m.g, Carubv10001029m.g, Carubv10011417m.g, Carubv10020945m.g, Carubv10002410m.g, Carubv10000876m.g, Carubv10017483m.g, Carubv10011981m.g, Carubv10022096m.g, Carubv10020656m.g, Carubv10019080m.g, Carubv10009481m.g,
Carubv10020816m.g, Carubv10027184m.g, Carubv10019991m.g, Carubv10005119m.g, Carubv10006423m.g, Carubv10024381m.g, Carubv10019267m.g, Carubv10008771m.g, Carubv10000940m.g, Carubv10016444m.g, Carubv10012765m.g, Carubv10010073m.g, Carubv10015382m.g, Carubv10010612m.g, Carubv10012207m.g, Carubv10009581m.g, Carubv10007803m.g, Carubv10003556m.g, Carubv10003251m.g, Carubv10028613m.g, Carubv10028481m.g, Carubv10027470m.g, Carubv10027069m.g, Carubv10007275m.g, Carubv10014913m.g,
Carubv10017290m.g, Carubv10009791m.g, Carubv10001149m.g, Carubv10002012m.g, Carubv10016177m.g, Carubv10027144m.g, Carubv10017620m.g, Carubv10006078m.g, Carubv10009895m.g, Carubv10014729m.g, Carubv10004237m.g, Carubv10026302m.g, Carubv10004196m.g, Carubv10009998m.g, Carubv10009120m.g, Carubv10021823m.g, Carubv10002663m.g, Carubv10024019m.g, Carubv10022552m.g, Carubv10012232m.g, Carubv10028359m.g, Carubv10000331m.g, Carubv10010595m.g, Carubv10012103m.g, Carubv10007150m.g,
Carubv10022979m.g, Carubv10025510m.g, Carubv10011763m.g, Carubv10023315m.g, Carubv10016139m.g, Carubv10002264m.g, Carubv10002401m.g, Carubv10024892m.g, Carubv10018451m.g, Carubv10019456m.g, Carubv10011298m.g, Carubv10011025m.g, Carubv10018821m.g, Carubv10004112m.g, Carubv10020107m.g, Carubv10019062m.g, Carubv10022420m.g, Carubv10018486m.g, Carubv10016013m.g, Carubv10001795m.g, Carubv10002828m.g, Carubv10027243m.g, Carubv10026884m.g, Carubv10025602m.g, Carubv10003695m.g,
Carubv10003683m.g, Carubv10003475m.g, Carubv10023712m.g, Carubv10013102m.g, Carubv10000209m.g, Carubv10013222m.g, Carubv10016731m.g, Carubv10026036m.g, Carubv10021633m.g, Carubv10011835m.g, Carubv10016277m.g, Carubv10028330m.g, Carubv10002136m.g, Carubv10022995m.g, Carubv10015744m.g, Carubv10012464m.g, Carubv10000508m.g, Carubv10019710m.g, Carubv10028379m.g, Carubv10007444m.g, Carubv10000720m.g, Carubv10021841m.g, Carubv10004006m.g, Carubv10010477m.g, Carubv10025262m.g,
Carubv10013570m.g, Carubv10026124m.g, Carubv10007520m.g, Carubv10000687m.g, Carubv10010811m.g, Carubv10010006m.g, Carubv10017646m.g, Carubv10021603m.g, Carubv10018200m.g, Carubv10022409m.g, Carubv10013379m.g, Carubv10018827m.g, Carubv10017095m.g, Carubv10023260m.g, Carubv10024681m.g, Carubv10016376m.g, Carubv10004719m.g, Carubv10027003m.g, Carubv10024523m.g, Carubv10000393m.g, Carubv10028125m.g, Carubv10018159m.g, Carubv10022037m.g, Carubv10000020m.g, Carubv10003748m.g,
Carubv10014923m.g, Carubv10009966m.g, Carubv10004937m.g, Carubv10025965m.g, Carubv10020528m.g, Carubv10020222m.g, Carubv10011574m.g, Carubv10000905m.g, Carubv10012564m.g, Carubv10005839m.g, Carubv10009799m.g, Carubv10010138m.g, Carubv10001600m.g, Carubv10025521m.g, Carubv10004007m.g, Carubv10012571m.g, Carubv10012556m.g, Carubv10003068m.g, Carubv10012655m.g, Carubv10001086m.g, Carubv10009780m.g, Carubv10012022m.g, Carubv10011992m.g, Carubv10027021m.g, Carubv10008965m.g,
Carubv10012859m.g, Carubv10028061m.g, Carubv10007713m.g, Carubv10012275m.g, Carubv10015448m.g, Carubv10004311m.g, Carubv10009664m.g, Carubv10011926m.g, Carubv10009922m.g, Carubv10001292m.g, Carubv10016059m.g, Carubv10017766m.g, Carubv10020331m.g, Carubv10019482m.g, Carubv10021938m.g, Carubv10005241m.g, Carubv10012922m.g, Carubv10017433m.g, Carubv10010213m.g, Carubv10011666m.g, Carubv10023133m.g, Carubv10003501m.g, Carubv10026153m.g, Carubv10022110m.g, Carubv10007880m.g,
Carubv10012312m.g, Carubv10017450m.g, Carubv10015136m.g, Carubv10006222m.g, Carubv10008222m.g, Carubv10001715m.g, Carubv10003673m.g, Carubv10013038m.g, Carubv10027269m.g, Carubv10018474m.g, Carubv10020733m.g, Carubv10021422m.g, Carubv10011849m.g, Carubv10019825m.g, Carubv10000376m.g, Carubv10009983m.g, Carubv10009251m.g, Carubv10021516m.g, Carubv10003804m.g, Carubv10016170m.g, Carubv10014046m.g, Carubv10000242m.g, Carubv10001640m.g, Carubv10013329m.g, Carubv10013899m.g,
Carubv10005236m.g, Carubv10022047m.g, Carubv10022328m.g, Carubv10014177m.g, Carubv10008798m.g, Carubv10020556m.g, Carubv10016909m.g, Carubv10016260m.g, Carubv10025451m.g, Carubv10023003m.g, Carubv10003835m.g, Carubv10008372m.g, Carubv10014812m.g, Carubv10000854m.g, Carubv10021954m.g, Carubv10012287m.g, Carubv10013490m.g, Carubv10013757m.g, Carubv10001530m.g, Carubv10011121m.g, Carubv10003974m.g, Carubv10020730m.g, Carubv10007089m.g, Carubv10026096m.g, Carubv10018596m.g,
Carubv10026005m.g, Carubv10026763m.g, Carubv10015574m.g, Carubv10002850m.g, Carubv10014751m.g, Carubv10017228m.g, Carubv10015199m.g, Carubv10003027m.g, Carubv10027758m.g, Carubv10010178m.g, Carubv10014448m.g, Carubv10006351m.g, Carubv10006836m.g, Carubv10018985m.g, Carubv10020360m.g, Carubv10025599m.g, Carubv10018271m.g, Carubv10014015m.g, Carubv10009930m.g, Carubv10018919m.g, Carubv10001024m.g, Carubv10012111m.g, Carubv10025139m.g, Carubv10026947m.g, Carubv10018317m.g,
Carubv10021936m.g, Carubv10019928m.g, Carubv10012535m.g, Carubv10015756m.g, Carubv10022059m.g, Carubv10006376m.g, Carubv10022381m.g, Carubv10018867m.g, Carubv10026566m.g, Carubv10019246m.g, Carubv10000643m.g, Carubv10027631m.g, Carubv10011957m.g, Carubv10003162m.g, Carubv10004238m.g, Carubv10025794m.g, Carubv10016975m.g, Carubv10012664m.g, Carubv10018869m.g, Carubv10006207m.g, Carubv10011719m.g, Carubv10013274m.g, Carubv10019357m.g, Carubv10023522m.g, Carubv10018362m.g,
Carubv10014356m.g, Carubv10017360m.g, Carubv10013527m.g, Carubv10014970m.g, Carubv10008024m.g, Carubv10005638m.g, Carubv10005314m.g, Carubv10004143m.g, Carubv10022498m.g, Carubv10026041m.g, Carubv10003760m.g, Carubv10018280m.g, Carubv10018305m.g, Carubv10012334m.g, Carubv10004368m.g, Carubv10020269m.g, Carubv10026272m.g, Carubv10003331m.g, Carubv10012872m.g, Carubv10020869m.g, Carubv10000308m.g, Carubv10015710m.g, Carubv10008840m.g, Carubv10010349m.g, Carubv10021561m.g,
Carubv10018118m.g, Carubv10015224m.g, Carubv10020072m.g, Carubv10018224m.g, Carubv10009746m.g, Carubv10014987m.g, Carubv10025080m.g, Carubv10018784m.g, Carubv10017939m.g, Carubv10017960m.g, Carubv10025588m.g, Carubv10000582m.g, Carubv10015283m.g, Carubv10012447m.g, Carubv10024032m.g, Carubv10015115m.g, Carubv10014076m.g, Carubv10008924m.g, Carubv10008088m.g, Carubv10022168m.g, Carubv10024396m.g, Carubv10010950m.g, Carubv10027547m.g, Carubv10011975m.g, Carubv10025932m.g,
Carubv10024687m.g, Carubv10027704m.g, Carubv10008507m.g, Carubv10017555m.g, Carubv10011954m.g, Carubv10028143m.g, Carubv10006579m.g, Carubv10002102m.g, Carubv10023771m.g, Carubv10009340m.g, Carubv10010222m.g, Carubv10002643m.g, Carubv10009904m.g, Carubv10015519m.g, Carubv10026414m.g, Carubv10007143m.g, Carubv10003173m.g, Carubv10010304m.g, Carubv10012365m.g, Carubv10004255m.g, Carubv10014477m.g, Carubv10024503m.g, Carubv10005866m.g, Carubv10001124m.g, Carubv10015606m.g,
Carubv10027943m.g, Carubv10026100m.g, Carubv10014915m.g, Carubv10015088m.g, Carubv10015330m.g, Carubv10014258m.g, Carubv10017755m.g, Carubv10007097m.g, Carubv10023136m.g, Carubv10013262m.g, Carubv10001638m.g, Carubv10015670m.g, Carubv10026168m.g, Carubv10002574m.g, Carubv10021099m.g, Carubv10005665m.g, Carubv10012558m.g, Carubv10006739m.g, Carubv10026047m.g, Carubv10014658m.g, Carubv10025223m.g, Carubv10002409m.g, Carubv10000021m.g, Carubv10010118m.g, Carubv10003204m.g,
Carubv10019497m.g, Carubv10015333m.g, Carubv10006197m.g, Carubv10008936m.g, Carubv10028484m.g, Carubv10004275m.g, Carubv10017503m.g, Carubv10012280m.g, Carubv10006934m.g, Carubv10005063m.g, Carubv10024211m.g, Carubv10003155m.g, Carubv10003542m.g, Carubv10010266m.g, Carubv10017542m.g, Carubv10020139m.g, Carubv10016679m.g, Carubv10007249m.g, Carubv10002419m.g, Carubv10009738m.g, Carubv10002460m.g, Carubv10023965m.g, Carubv10013421m.g, Carubv10021669m.g, Carubv10017731m.g,
Carubv10019438m.g, Carubv10020916m.g, Carubv10014094m.g, Carubv10011482m.g, Carubv10014988m.g, Carubv10006348m.g, Carubv10013089m.g, Carubv10017033m.g, Carubv10025396m.g, Carubv10015843m.g, Carubv10027621m.g, Carubv10005947m.g, Carubv10009715m.g, Carubv10019476m.g, Carubv10028665m.g, Carubv10002863m.g, Carubv10019228m.g, Carubv10026284m.g, Carubv10013229m.g, Carubv10004417m.g, Carubv10007663m.g, Carubv10016253m.g, Carubv10003795m.g, Carubv10024723m.g, Carubv10028445m.g,
Carubv10015128m.g, Carubv10025494m.g, Carubv10004445m.g, Carubv10005875m.g, Carubv10027573m.g, Carubv10006714m.g, Carubv10026905m.g, Carubv10025452m.g, Carubv10002465m.g, Carubv10002362m.g, Carubv10015721m.g, Carubv10022779m.g, Carubv10008117m.g, Carubv10027344m.g, Carubv10024455m.g, Carubv10027289m.g, Carubv10000404m.g, Carubv10002138m.g, Carubv10007365m.g, Carubv10019245m.g, Carubv10017032m.g, Carubv10022330m.g, Carubv10026110m.g, Carubv10002217m.g, Carubv10009454m.g,
Carubv10010681m.g, Carubv10003178m.g, Carubv10015151m.g, Carubv10018888m.g, Carubv10012377m.g, Carubv10003763m.g, Carubv10017573m.g, Carubv10006606m.g, Carubv10014589m.g, Carubv10023683m.g, Carubv10009480m.g, Carubv10026064m.g, Carubv10009778m.g, Carubv10016682m.g, Carubv10027516m.g, Carubv10024819m.g, Carubv10008021m.g, Carubv10021490m.g, Carubv10028138m.g, Carubv10015228m.g, Carubv10002499m.g, Carubv10010421m.g, Carubv10021768m.g, Carubv10012635m.g, Carubv10016242m.g,
Carubv10003514m.g, Carubv10023112m.g, Carubv10025200m.g, Carubv10013599m.g, Carubv10022221m.g, Carubv10006853m.g, Carubv10005701m.g, Carubv10011695m.g, Carubv10006220m.g, Carubv10027727m.g, Carubv10026349m.g, Carubv10018899m.g, Carubv10018752m.g, Carubv10008301m.g, Carubv10011229m.g, Carubv10024765m.g, Carubv10009806m.g, Carubv10009057m.g, Carubv10027942m.g, Carubv10012057m.g, Carubv10003213m.g, Carubv10017773m.g, Carubv10002006m.g, Carubv10028423m.g, Carubv10013665m.g,
Carubv10020606m.g, Carubv10004181m.g, Carubv10002735m.g, Carubv10003081m.g, Carubv10025975m.g, Carubv10007496m.g, Carubv10006905m.g, Carubv10004303m.g, Carubv10010389m.g, Carubv10016536m.g, Carubv10021621m.g, Carubv10015239m.g, Carubv10020570m.g, Carubv10016289m.g, Carubv10014325m.g, Carubv10017593m.g, Carubv10020646m.g, Carubv10000039m.g, Carubv10001211m.g, Carubv10014900m.g, Carubv10001539m.g, Carubv10015745m.g, Carubv10005758m.g, Carubv10000206m.g, Carubv10012574m.g,
Carubv10007200m.g, Carubv10007783m.g, Carubv10002570m.g, Carubv10016186m.g, Carubv10005772m.g, Carubv10016359m.g, Carubv10013732m.g, Carubv10017947m.g, Carubv10000362m.g, Carubv10018837m.g, Carubv10001707m.g, Carubv10011035m.g, Carubv10010862m.g, Carubv10015734m.g, Carubv10020575m.g, Carubv10013704m.g, Carubv10003429m.g, Carubv10010224m.g, Carubv10003476m.g, Carubv10023386m.g, Carubv10014193m.g, Carubv10022007m.g, Carubv10024484m.g, Carubv10010339m.g, Carubv10005475m.g,
Carubv10022933m.g, Carubv10024267m.g, Carubv10022346m.g, Carubv10006275m.g, Carubv10014233m.g, Carubv10024846m.g, Carubv10005453m.g, Carubv10003049m.g, Carubv10023316m.g, Carubv10000633m.g, Carubv10026270m.g, Carubv10008377m.g, Carubv10003430m.g, Carubv10002395m.g, Carubv10024500m.g, Carubv10027659m.g, Carubv10003629m.g, Carubv10026992m.g, Carubv10021692m.g, Carubv10014123m.g, Carubv10000544m.g, Carubv10002701m.g, Carubv10012343m.g, Carubv10000488m.g, Carubv10009574m.g,
Carubv10011993m.g, Carubv10000321m.g, Carubv10015596m.g, Carubv10021904m.g, Carubv10017990m.g, Carubv10003498m.g, Carubv10013777m.g, Carubv10010134m.g, Carubv10025153m.g, Carubv10024536m.g, Carubv10015407m.g, Carubv10018295m.g, Carubv10018492m.g, Carubv10015922m.g, Carubv10011435m.g, Carubv10012836m.g, Carubv10025217m.g, Carubv10011689m.g, Carubv10021700m.g, Carubv10010364m.g, Carubv10025576m.g, Carubv10009008m.g, Carubv10016474m.g, Carubv10026463m.g, Carubv10025996m.g,
Carubv10016955m.g, Carubv10020670m.g, Carubv10007121m.g, Carubv10010564m.g, Carubv10022961m.g, Carubv10019141m.g, Carubv10028217m.g, Carubv10019911m.g, Carubv10013975m.g, Carubv10002932m.g, Carubv10004474m.g, Carubv10005607m.g, Carubv10028571m.g, Carubv10023410m.g, Carubv10022787m.g, Carubv10007700m.g, Carubv10004506m.g, Carubv10022767m.g, Carubv10014716m.g, Carubv10026160m.g, Carubv10006575m.g

Regulon: Carubv10010259m.g targets
